# RNA biosynthesis > RNA polymerase II-dependent transcription > transcription elongation > SPT6-IWS1 transcription elongation complex > component IWS1

Organism: Miscanthus sinensis
Source: MapMan bin assignment (PLAZA 5.0)

Genes assigned to this bin (2):
- Misin05G088300
- MisinT128000

Identifier: 15.3.5.4.2
Parent bin: RNA biosynthesis > RNA polymerase II-dependent transcription > transcription elongation > SPT6-IWS1 transcription elongation complex
